One subsystem of Caloranaerobacter_azorensis_H53214_SEED_model (LuisSoares/MMinte), a genome-scale metabolic model of Caloranaerobacter azorensis H53214: 17 reactions and 31 genes.
The model file names no subsystems; reactions are grouped by the subsystem or pathway that their identifiers have in BiGG, VMH, KEGG or MetaCyc, so a group may be only a fragment of its pathway.

reaction | equation | compartment | EC | gene rule | PMID
CDPglucose 4,6-hydro-lyase | CDP-glucose → H2O + CDP-4-dehydro-6-deoxy-D-glucose | cytosol_0 | 4.2.1.45 | fig|1156417.3.peg.1478 or RefSeq.1156417.3.AZTB01000035.CDS.2254.4299.rev | -
CDP-3,6-dideoxy-D-glucose 2-epimerase | CDPparatose ⇌ CDPtyvelose | cytosol_0 | 5.1.3.10 | fig|1156417.3.peg.2084 or RefSeq.1156417.3.AZTB01000054.CDS.1582.2718.rev or RefSeq.1156417.3.AZTB01000067.CDS.8147.9310.rev or fig|1156417.3.peg.1883 | -
N-Acetyl-D-glucosamine 1-phosphate 1,6-phosphomutase | N-Acetyl-D-glucosamine 6-phosphate ⇌ N-Acetyl-D-glucosamine1-phosphate | cytosol_0 | 5.4.2.3 | RefSeq.1156417.3.AZTB01000001.CDS.20377.21549.rev or fig|1156417.3.peg.25 | -
UTP:N-acetyl-alpha-D-glucosamine-1-phosphate uridylyltransferase | UTP + N-Acetyl-D-glucosamine1-phosphate ⇌ PPi + UDP-N-acetylglucosamine | cytosol_0 | 2.7.7.23 | fig|1156417.3.peg.931 and fig|1156417.3.peg.931 | -
UDP-N-acetyl-D-glucosamine 2-epimerase | H2O + UDP-N-acetylglucosamine → UDP + N-Acetyl-D-mannosamine | cytosol_0 | 3.2.1.183, 5.1.3.14 | fig|1156417.3.peg.2084 or RefSeq.1156417.3.AZTB01000054.CDS.1582.2718.rev or RefSeq.1156417.3.AZTB01000067.CDS.8147.9310.rev or fig|1156417.3.peg.1883 | -
phosphoenolpyruvate N acetyl D mannosamine C 1 carboxyvinyltransferase phosphate hydrolysing 2 carboxy 2 oxoethyl forming | H2O + Phosphoenolpyruvate + N-Acetyl-D-mannosamine → Phosphate + Neu5Ac | cytosol_0 | 2.5.1.56, 4.1.3.19 | fig|1156417.3.peg.2085 | -
CTP N acetylneuraminate cytidylyltransferase | CTP + Neu5Ac → PPi + H+ + CMP-N-acetylneuraminate | cytosol_0 | 2.7.7.43 | fig|1156417.3.peg.2083 | -
ATP:N-acyl-D-mannosamine 6-phosphotransferase | ATP + N-Acetyl-D-mannosamine ⇌ ADP + H+ + N-Acetylmannosamine 6-phosphate | cytosol_0 | 2.7.1.60 | RefSeq.1156417.3.AZTB01000068.CDS.10046.10927.rev | -
UDP-N-acetyl-D-glucosamine 4-epimerase | UDP-N-acetylglucosamine ⇌ UDP-N-acetyl-D-galactosamine | cytosol_0 | 5.1.3.2, 5.1.3.7 | fig|1156417.3.peg.109 or fig|1156417.3.peg.2147 | -
UDP-N-acetyl-D-glucosamine 2-epimerase | UDP-N-acetylglucosamine ⇌ UDP-N-acetyl-D-mannosamine | cytosol_0 | 5.1.3.14 | fig|1156417.3.peg.2084 or RefSeq.1156417.3.AZTB01000054.CDS.1582.2718.rev or RefSeq.1156417.3.AZTB01000067.CDS.8147.9310.rev or fig|1156417.3.peg.1883 | -
Phosphoenolpyruvate UDP N acetyl D glucosamine 1 carboxyvinyl transferase | UDP-N-acetylglucosamine + Phosphoenolpyruvate ⇌ Phosphate + UDP-N-acetylglucosamine enolpyruvate | cytosol_0 | 2.5.1.7 | RefSeq.1156417.3.AZTB01000003.CDS.12611.13867.fwd or fig|1156417.3.peg.1096 or fig|1156417.3.peg.237 or RefSeq.1156417.3.AZTB01000018.CDS.27113.28378.rev or RefSeq.1156417.3.AZTB01000021.CDS.25600.26853.fwd or fig|1156417.3.peg.992 | -
UDP-N-acetylmuramate:NADP+ oxidoreductase | NADP + UDP-MurNAc ⇌ NADPH + H+ + UDP-N-acetylglucosamine enolpyruvate | cytosol_0 | 1.1.1.158, 1.3.1.98 | RefSeq.1156417.3.AZTB01000017.CDS.12425.13339.fwd or fig|1156417.3.peg.943 | -
N-Acetyl-D-glucosamine-6-phosphate amidohydrolase | H2O + N-Acetyl-D-glucosamine 6-phosphate ⇌ Acetate + D-Glucosamine phosphate | cytosol_0 | 3.5.1.25 | RefSeq.1156417.3.AZTB01000096.CDS.1498.2652.fwd or fig|1156417.3.peg.2297 | -
D glucosamine 6 phosphate aminohydrolase ketol isomerizing | H2O + D-Glucosamine phosphate → NH3 + D-fructose-6-phosphate | cytosol_0 | 3.5.99.6 | fig|1156417.3.peg.2298 or RefSeq.1156417.3.AZTB01000096.CDS.2685.3410.fwd or fig|1156417.3.peg.2028 | -
D-Glucosamine 1-phosphate 1,6-phosphomutase | D-Glucosamine1-phosphate ⇌ D-Glucosamine phosphate | cytosol_0 | 5.4.2.10 | fig|1156417.3.peg.2185 or RefSeq.1156417.3.AZTB01000077.CDS.3808.5154.fwd | -
Acetyl-CoA:D-glucosamine-1-phosphate N-acetyltransferase | Acetyl-CoA + D-Glucosamine1-phosphate → CoA + H+ + N-Acetyl-D-glucosamine1-phosphate | cytosol_0 | 2.3.1.157 | fig|1156417.3.peg.931 and fig|1156417.3.peg.931 | -
ATP:D-galacturonate 1-phosphotransferase | ATP + D-Galacturonate ⇌ ADP + H+ + D-Galacturonate 1-phosphate | cytosol_0 | 2.7.1.44 | RefSeq.1156417.3.AZTB01000001.CDS.73090.73719.rev or fig|1156417.3.peg.1349 | -

Genes: fig|1156417.3.peg.1478, RefSeq.1156417.3.AZTB01000035.CDS.2254.4299.rev, fig|1156417.3.peg.2083, fig|1156417.3.peg.2084, RefSeq.1156417.3.AZTB01000054.CDS.1582.2718.rev, RefSeq.1156417.3.AZTB01000067.CDS.8147.9310.rev, fig|1156417.3.peg.1883, fig|1156417.3.peg.109, fig|1156417.3.peg.2147, RefSeq.1156417.3.AZTB01000001.CDS.20377.21549.rev, fig|1156417.3.peg.25, RefSeq.1156417.3.AZTB01000096.CDS.1498.2652.fwd, fig|1156417.3.peg.2297, fig|1156417.3.peg.2085, RefSeq.1156417.3.AZTB01000068.CDS.10046.10927.rev, fig|1156417.3.peg.2298, RefSeq.1156417.3.AZTB01000096.CDS.2685.3410.fwd, fig|1156417.3.peg.2028, RefSeq.1156417.3.AZTB01000017.CDS.12425.13339.fwd, fig|1156417.3.peg.943, RefSeq.1156417.3.AZTB01000003.CDS.12611.13867.fwd, fig|1156417.3.peg.1096, fig|1156417.3.peg.237, RefSeq.1156417.3.AZTB01000018.CDS.27113.28378.rev, RefSeq.1156417.3.AZTB01000021.CDS.25600.26853.fwd, fig|1156417.3.peg.992, fig|1156417.3.peg.931, RefSeq.1156417.3.AZTB01000001.CDS.73090.73719.rev, fig|1156417.3.peg.1349, fig|1156417.3.peg.2185, RefSeq.1156417.3.AZTB01000077.CDS.3808.5154.fwd

Subsystem: Amino sugar and nucleotide sugar metabolism